Galactose metabolism in Poecilia reticulata

Class: Carbohydrate metabolism. Proteins placed by automatic annotation (unreviewed entries).

Member: aldose 1-epimerase (EC 5.1.3.3). Genes: ENSPREG00000007044.1 (A0A3P9NLA8)
  alpha-D-glucose = beta-D-glucose [RHEA:10264]
  alpha-D-galactose = beta-D-galactose [RHEA:28675]
Member: UDP-glucose--hexose-1-phosphate uridylyltransferase (EC 2.7.7.12). Genes: ENSPREG00000004795.1 (A0A3P9NBP8)
  alpha-D-galactose 1-phosphate + UDP-alpha-D-glucose = alpha-D-glucose 1-phosphate + UDP-alpha-D-galactose [RHEA:13989]
Member: UDP-glucose 4-epimerase (EC 5.1.3.2); UDP-N-acetylglucosamine 4-epimerase (EC 5.1.3.7). Genes: ENSPREG00000001274.1 (A0A3P9MX50)
  UDP-alpha-D-glucose = UDP-alpha-D-galactose [RHEA:22168]
  UDP-N-acetyl-alpha-D-glucosamine = UDP-N-acetyl-alpha-D-galactosamine [RHEA:20517]
